Organism: Punica granatum
Source: MapMan bin assignment (PLAZA 5.0)

Nitrilase (2):
PGR119G0094, PGR119G2521

MapMan bin: Clade-specific metabolism > Brassicaceae > glucosinolate degradation
Identifier: 30.1.2
Parent bin: Clade-specific metabolism > Brassicaceae
Child terms with annotated genes: Clade-specific metabolism > Brassicaceae > glucosinolate degradation > nitrilase (2)
